One subsystem of EMBL GEMs Oceanisphaera profunda SM1222, a genome-scale metabolic model of Oceanisphaera profunda SM1222: 50 reactions and 43 genes.
The model file names no subsystems; reactions are grouped by the subsystem or pathway that their identifiers have in BiGG, VMH, KEGG or MetaCyc, so a group may be only a fragment of its pathway.

1. Arsenate reductase, EC 1.20.4.1
   Arsenate + 2 Reduced glutathione => Arsenite + Oxidized glutathione + H2O  (cytosol)
   Genes: WP_087034977.1

2. Calcium / sodium antiporter (1:1)
   Calcium [cytosol] + Sodium [periplasm] <=> Sodium [cytosol] + Calcium [periplasm]
   Genes: WP_087037755.1

3. Chloride transport out via proton antiport (2:1) (periplasm)
   H+ [cytosol] + 2 Chloride [periplasm] => 2 Chloride [cytosol] + H+ [periplasm]

4. Coprogen(Fe(III)) reductase
   2 Coprogen + Reduced riboflavin => 2 Coprogen unloaded (no Fe(III)) + 2 Fe2+ + 2 H+ + Riboflavin  (cytosol)

5. Coprogen unloaded secretion
   Coprogen unloaded (no Fe(III)) [cytosol] + H+ [periplasm] => H+ [cytosol] + Coprogen unloaded (no Fe(III)) [periplasm]

6. Coprogen unloaded secretion (extracellular)
   Coprogen unloaded (no Fe(III)) [periplasm] + H+ [periplasm] => H+ [cytosol] + Coprogen unloaded (no Fe(III)) [extracellular space]

7. Iron (Fe+2) transport out via proton antiport (periplasm)
   Fe2+ [cytosol] + H+ [periplasm] => H+ [cytosol] + Fe2+ [periplasm]
   Genes: WP_087038647.1

8. Iron (II) transport via ABC system (periplasm)
   ATP [cytosol] + H2O [cytosol] + Fe2+ [periplasm] => ADP [cytosol] + Fe2+ [cytosol] + H+ [cytosol] + Phosphate [cytosol]
   Genes: WP_087037253.1

9. Ferroxidase, EC 1.16.3.1
   4 Fe2+ + 4 H+ + O2 => 4 Fe3+ + 2 H2O  (periplasm)
   Genes: WP_087037452.1

10. Iron (III) transport via ABC system (periplasm to cytoplasm), EC 3.6.3.30
   ATP [cytosol] + H2O [cytosol] + Fe3+ [periplasm] => ADP [cytosol] + Fe3+ [cytosol] + H+ [cytosol] + Phosphate [cytosol]
   Genes: WP_087035102.1 and WP_087035103.1 and WP_087035104.1

11. Cuprous Oxidase (Cu+1), EC 1.16.3
   4 Cu+ + 4 H+ + O2 => 4 Cu2+ + 2 H2O  (periplasm)
   Genes: WP_087037452.1

12. Copper (Cu+2) ABC transporter (periplasm), EC 3.6.3.4
   ATP [cytosol] + Cu2+ [cytosol] + H2O [cytosol] => ADP [cytosol] + H+ [cytosol] + Phosphate [cytosol] + Cu2+ [periplasm]
   Genes: WP_087035008.1 or WP_087035995.1

13. Cyanide sulfurtransferase (periplasmic), EC 2.8.1.1
   Hydrogen cyanide + Thiosulfate => H+ + Sulfite + Thiocyanate  (periplasm)
   Genes: WP_087034550.1

14. Enterochelin transport (secretion periplasm)
   Enterochelin [periplasm] + H+ [periplasm] => H+ [cytosol] + Enterochelin [extracellular space]
   Genes: WP_087038629.1

15. Mercury (Hg+2) ABC transporter (periplasm)
   ATP [cytosol] + H2O [cytosol] + Hg2+ [cytosol] => ADP [cytosol] + H+ [cytosol] + Phosphate [cytosol] + Hg2+ [periplasm]
   Genes: WP_087035995.1

16. Mercury (Hg+2) transport out via proton antiport (periplasm)
   Hg2+ [cytosol] + H+ [periplasm] => H+ [cytosol] + Hg2+ [periplasm]
   Genes: WP_087038647.1

17. Magnesium (+2) transport in via diffusion
   Magnesium [periplasm] => Magnesium [cytosol]
   Genes: WP_087034575.1

18. Magnesium (Mg+2) ABC transporter (ubtake, periplasm), EC 3.6.3.2
   ATP [cytosol] + H2O [cytosol] + Magnesium [periplasm] => ADP [cytosol] + H+ [cytosol] + Magnesium [cytosol] + Phosphate [cytosol]
   Genes: WP_087034820.1 or WP_087034898.1

19. Molybdate transport via ABC system (periplasm), EC 3.6.3.29
   ATP [cytosol] + H2O [cytosol] + Molybdate [periplasm] => ADP [cytosol] + H+ [cytosol] + Molybdate [cytosol] + Phosphate [cytosol]
   Genes: (WP_087035800.1 and WP_087035802.1 and WP_087035804.1) or (WP_087035798.1 and WP_087035800.1 and WP_087035802.1 and WP_087035804.1)

20. Sodium proton antiporter (H:NA is 2) (periplasm)
   Sodium [cytosol] + 2 H+ [periplasm] => 2 H+ [cytosol] + Sodium [periplasm]
   Genes: WP_087036995.1

21. Sodium transport out via proton antiport (cytoplasm to periplasm)
   Sodium [cytosol] + H+ [periplasm] => H+ [cytosol] + Sodium [periplasm]
   Genes: WP_087034551.1 or WP_087036875.1 or WP_087038684.1

22. Ammonia reversible transport (periplasm)
   Ammonium [periplasm] <=> Ammonium [cytosol]
   Genes: none (spontaneous)

23. Nitrite transport in via proton symport, reversible (periplasm)
   H+ [periplasm] + Nitrite [periplasm] <=> H+ [cytosol] + Nitrite [cytosol]
   Genes: WP_087034443.1

24. NO transport (diffusion)
   Nitric oxide [periplasm] <=> Nitric oxide [cytosol]
   Genes: none (spontaneous)

25. O2 transport via diffusion (periplasm)
   O2 [periplasm] <=> O2 [cytosol]
   Genes: none (spontaneous)

26. Phosphate transport via ABC system (uptake, periplasm), EC 3.6.3.27
   ATP [cytosol] + H2O [cytosol] + Phosphate [periplasm] => ADP [cytosol] + H+ [cytosol] + 2 Phosphate [cytosol]
   Genes: WP_087034770.1 and WP_087034771.1 and WP_087034772.1 and WP_087034775.1

27. Salmochelin s2 Fe III import
   H+ [periplasm] + Salmochelin-S2-Fe-III [extracellular space] => H+ [cytosol] + Salmochelin-S2-Fe-III [periplasm]

28. Salmochelin s2 Fe III transport via ABC system periplasm
   ATP [cytosol] + H2O [cytosol] + Salmochelin-S2-Fe-III [periplasm] => ADP [cytosol] + H+ [cytosol] + Phosphate [cytosol] + Salmochelin-S2-Fe-III [cytosol]

29. Salmochelin s2 Fe III reduction and offloading
   Reduced riboflavin + 2 Salmochelin-S2-Fe-III => 2 Fe2+ + 2 H+ + Riboflavin + 2 Salmochelin-S2  (cytosol)

30. Salmochelin s2 hydrolase
   H2O + Salmochelin-S2 => Salmochelin-S1 + Salmochelin-SX  (cytosol)

31. Salmochelin s1 hydrolase
   H2O + Salmochelin-S1 => 2,3-dihydroxybenzoylserine + Salmochelin-SX  (cytosol)

32. Sulfate transport in via proton symport (periplasm to cytoplasm)
   H+ [periplasm] + Sulfate [periplasm] => H+ [cytosol] + Sulfate [cytosol]
   Genes: WP_087038127.1

33. Sulfate transport via ABC system (periplasm), EC 3.6.3.25
   ATP [cytosol] + H2O [cytosol] + Sulfate [periplasm] => ADP [cytosol] + H+ [cytosol] + Phosphate [cytosol] + Sulfate [cytosol]
   Genes: (WP_087035800.1 and WP_087035802.1 and WP_087035804.1) or (WP_087035798.1 and WP_087035800.1 and WP_087035802.1 and WP_087035804.1)

34. Thiosulfate transport via ABC system (periplasm), EC 3.6.3.25
   ATP [cytosol] + H2O [cytosol] + Thiosulfate [periplasm] => ADP [cytosol] + H+ [cytosol] + Phosphate [cytosol] + Thiosulfate [cytosol]
   Genes: (WP_087035800.1 and WP_087035802.1 and WP_087035804.1) or (WP_087035798.1 and WP_087035800.1 and WP_087035802.1 and WP_087035804.1)

35. Cadmium (Cd+2) ABC transporter (periplasm), EC 3.6.3.46
   ATP [cytosol] + Cadmium [cytosol] + H2O [cytosol] => ADP [cytosol] + H+ [cytosol] + Phosphate [cytosol] + Cadmium [periplasm]
   Genes: WP_087035995.1

36. Cadmium (+2) transport in via permease (no H+)
   Cadmium [periplasm] => Cadmium [cytosol]

37. Cadmium (Cd+2) transport out via proton antiport (periplasm)
   Cadmium [cytosol] + H+ [periplasm] => H+ [cytosol] + Cadmium [periplasm]
   Genes: WP_087035742.1 or WP_087038647.1

38. Cobalt (Co+2) ABC transporter (periplasm)
   ATP [cytosol] + Co2+ [cytosol] + H2O [cytosol] => ADP [cytosol] + H+ [cytosol] + Phosphate [cytosol] + Co2+ [periplasm]
   Genes: WP_087035995.1

39. Cobalt transport in via permease (no H+)
   Co2+ [periplasm] => Co2+ [cytosol]
   Genes: WP_087034575.1

40. Cobalt (Co+2) transport out via proton antiport (periplasm)
   Co2+ [cytosol] + H+ [periplasm] => H+ [cytosol] + Co2+ [periplasm]
   Genes: WP_087035742.1 or WP_087038647.1

41. Potassium transport in via proton symport (periplasm)
   H+ [periplasm] + Potassium [periplasm] => H+ [cytosol] + Potassium [cytosol]
   Genes: WP_087036236.1 or WP_087036656.1 or (WP_087034720.1 and WP_087036656.1) or (WP_087035829.1 and WP_087036656.1) or (WP_087034720.1 and WP_087035829.1 and WP_087036656.1)

42. Potassium transport out via proton antiport (periplasm)
   Potassium [cytosol] + H+ [periplasm] => H+ [cytosol] + Potassium [periplasm]
   Genes: WP_087034343.1 or WP_087034395.1 or WP_087036875.1

43. Manganese (Mn+2) transport out via proton antiport (periplasm)
   Mn2+ [cytosol] + H+ [periplasm] => H+ [cytosol] + Mn2+ [periplasm]
   Genes: WP_087035742.1 or WP_087038647.1

44. Manganese Mn2 transport via ABC system periplasm, EC 3.6.3.35
   ATP [cytosol] + H2O [cytosol] + Mn2+ [periplasm] => ADP [cytosol] + H+ [cytosol] + Mn2+ [cytosol] + Phosphate [cytosol]
   Genes: WP_087035923.1 and WP_087035925.1 and WP_087035927.1 and WP_087035929.1

45. Nickle (Ni+2) ABC transporter (periplasm), EC 3.6.3.24
   ATP [cytosol] + H2O [cytosol] + Nickel [cytosol] => ADP [cytosol] + H+ [cytosol] + Phosphate [cytosol] + Nickel [periplasm]
   Genes: WP_087035995.1

46. Nickel (+2) transport in via permease (no H+)
   Nickel [periplasm] => Nickel [cytosol]
   Genes: WP_087034575.1

47. Nickle (Ni+2) transport out via proton antiport (periplasm)
   Nickel [cytosol] + H+ [periplasm] => H+ [cytosol] + Nickel [periplasm]
   Genes: WP_087035742.1 or WP_087038647.1

48. Zinc (Zn+2) ABC transporter, efflux (periplasm), EC 3.6.3.5
   ATP [cytosol] + H2O [cytosol] + Zinc [cytosol] => ADP [cytosol] + H+ [cytosol] + Phosphate [cytosol] + Zinc [periplasm]
   Genes: WP_087035995.1

49. Zinc (Zn+2) transport via ABC system (periplasm), EC 3.6.3.5
   ATP [cytosol] + H2O [cytosol] + Zinc [periplasm] => ADP [cytosol] + H+ [cytosol] + Phosphate [cytosol] + Zinc [cytosol]
   Genes: WP_087037169.1 and WP_087037171.1 and WP_087037173.1

50. Zinc (Zn+2) transport out via proton antiport (periplasm)
   Zinc [cytosol] + H+ [periplasm] => H+ [cytosol] + Zinc [periplasm]
   Genes: WP_087035742.1 or WP_087038647.1

Subsystem: Inorganic Ion Transport and Metabolism